Organism: Candidatus Brocadia fulgida. Proteins placed by automatic annotation (unreviewed entries).

Sub-pathway: 5,6,7,8-tetrahydrofolate from 7,8-dihydrofolate
Step 1 of 1: dihydrofolate reductase (EC 1.5.1.3). Genes: dfrA (BROFUL_02213, A0A0M2USN7)
  (6S)-5,6,7,8-tetrahydrofolate + NADP(+) = 7,8-dihydrofolate + NADPH + H(+) [RHEA:15009]

Not placed at a step:
Other members. Genes: folK (BROFUL_03374, A0A0M2UP61)

Pathway: tetrahydrofolate biosynthesis (cofactor biosynthesis) in Candidatus Brocadia fulgida.
